GDP-L-fucose biosynthesis via de novo pathway in Glaciimonas immobilis

Class: Nucleotide-sugar biosynthesis. Proteins placed by automatic annotation (unreviewed entries).

Sub-pathway: GDP-L-fucose from GDP-alpha-D-mannose
Step 2 of 2: GDP-L-fucose synthase (EC 1.1.1.271). Genes: fcl (HNR39_000962, A0A840RN69)
  GDP-beta-L-fucose + NADP(+) = GDP-4-dehydro-alpha-D-rhamnose + NADPH + H(+) [RHEA:18885]
